Organism: Drosophila busckii. Proteins placed by automatic annotation (unreviewed entries).

Sub-pathway: D-ribose 5-phosphate from beta-D-ribopyranose
Step 2 of 2: ribokinase (EC 2.7.1.15). Genes: Dbus_chr2Lg2219 (A0A0M4E6V1), Dbus_chrXg1837 (A0A0M5JE21)
  D-ribose + ATP = D-ribose 5-phosphate + ADP + H(+) [RHEA:13697]

Pathway: D-ribose degradation (carbohydrate metabolism) in Drosophila busckii.
